One subsystem of Gut microbiome atlas model msp_0514, a genome-scale metabolic model of unclassified Lachnospiraceae (metagenomic species pangenome msp_0514): 4 reactions.
The model file names no subsystems; reactions are grouped by the subsystem or pathway that their identifiers have in BiGG, VMH, KEGG or MetaCyc, so a group may be only a fragment of its pathway.

- H2O + 5-Amino-6--5-phosphoribitylaminouracil -> Phosphate + H+ + 4--1-D-Ribitylamino-5-aminouracil in the cytosol. pyrimidine phosphatase (EC 3.1.3.-), no gene assigned.
- ATP + FMN -> PPi + FAD in the cytosol. ATP:FMN adenylyltransferase (EC 2.7.7.2), no gene assigned.
- H2O + FMN -> Phosphate + H+ + Riboflavin in the cytosol. Riboflavin-5-phosphate phosphohydrolase (acid optimum) (EC 3.1.3.2), no gene assigned.
- ATP + Riboflavin -> ADP + FMN in the cytosol. ATP:riboflavin 5'-phosphotransferase (EC 2.7.1.26), no gene assigned.

Subsystem: Riboflavin metabolism